Cell wall organisation > cellulose
Secale cereale, MapMan bin assignment (PLAZA 5.0)

Identifier: 21.1
Parent bin: Cell wall organisation
Child terms with annotated genes: Cell wall organisation > cellulose > cellulose synthase complex (CSC) (32); Cell wall organisation > cellulose > cellulose-hemicellulose network assembly (30); Cell wall organisation > cellulose > cellulose modification (10)

Cell wall organisation > cellulose > cellulose synthase complex (CSC) (32):
GWHGASIY001517, GWHGASIY002067, GWHGASIY003243, GWHGASIY006446, GWHGASIY006879, GWHGASIY007812, GWHGASIY007813, GWHGASIY008892, GWHGASIY009618, GWHGASIY010562, GWHGASIY012137, GWHGASIY013921, GWHGASIY015944, GWHGASIY016494, GWHGASIY019135, GWHGASIY020007, GWHGASIY020932, GWHGASIY023178, GWHGASIY023695, GWHGASIY025650, GWHGASIY026296, GWHGASIY029294, GWHGASIY029302, GWHGASIY032344, GWHGASIY032452,
GWHGASIY032527, GWHGASIY037213, GWHGASIY038326, GWHGASIY039240, GWHGASIY039927, GWHGASIY043389, GWHGASIY043733

Cell wall organisation > cellulose > cellulose-hemicellulose network assembly (30):
GWHGASIY008240, GWHGASIY034262, GWHGASIY007399, GWHGASIY024955, GWHGASIY043169, GWHGASIY028395, GWHGASIY008995, GWHGASIY035146, GWHGASIY028384, GWHGASIY028385, GWHGASIY000251, GWHGASIY043290, GWHGASIY028387, GWHGASIY028396, GWHGASIY020131, GWHGASIY007398, GWHGASIY031511, GWHGASIY018863, GWHGASIY033469, GWHGASIY038622, GWHGASIY009539, GWHGASIY038831, GWHGASIY043168, GWHGASIY010204, GWHGASIY006317,
GWHGASIY014513, GWHGASIY026913, GWHGASIY033177, GWHGASIY008994, GWHGASIY021477

Cell wall organisation > cellulose > cellulose modification (10):
- GWHGASIY000789
- GWHGASIY000793
- GWHGASIY002605
- GWHGASIY004546
- GWHGASIY004995
- GWHGASIY009004
- GWHGASIY011874
- GWHGASIY011877
- GWHGASIY020678
- GWHGASIY032825
